Organism: Testicularia cyperi. Proteins placed by automatic annotation (unreviewed entries).

Sub-pathway: N-acetyl-alpha-D-glucosamine 1-phosphate from alpha-D-glucosamine 6-phosphate (route I)
Step 1 of 2: glucosamine-phosphate N-acetyltransferase (EC 2.3.1.4). Genes: BCV70DRAFT_219746 (A0A317XGZ0), BCV70DRAFT_200978 (A0A317XNH4)
  D-glucosamine 6-phosphate + acetyl-CoA = N-acetyl-D-glucosamine 6-phosphate + CoA + H(+) [RHEA:10292]
Step 2 of 2: phosphoacetylglucosamine mutase (EC 5.4.2.3). Genes: BCV70DRAFT_201162 (A0A317XKV6)
  N-acetyl-alpha-D-glucosamine 1-phosphate = N-acetyl-D-glucosamine 6-phosphate [RHEA:23804]

Sub-pathway: alpha-D-glucosamine 6-phosphate from D-fructose 6-phosphate
Step 1 of 1: glutamine--fructose-6-phosphate transaminase (isomerizing) (EC 2.6.1.16). Genes: BCV70DRAFT_105561 (A0A317XPD4)
  D-fructose 6-phosphate + L-glutamine = D-glucosamine 6-phosphate + L-glutamate [RHEA:13237]

Not placed at a step:
Other members. Genes: BCV70DRAFT_209365 (A0A317XZZ2)

Pathway: UDP-N-acetyl-alpha-D-glucosamine biosynthesis (nucleotide-sugar biosynthesis) in Testicularia cyperi.
